A KEGG organism pathway
Organism: Pseudanabaena galeata (Prokaryotes > Bacteria > Cyanobacteriota > Pseudanabaena)
Projected from a reference pathway through KEGG orthologs, so not all of it need apply to this organism.
Only part of this genome's gene assignments is listed here.

Reactions
UDP-N-acetyl-alpha-D-glucosamine => UDP-2-acetamido-2,6-dideoxy-beta-L-arabino-hexos-4-ulose. UDP-N-acetyl-alpha-D-glucosamine <=> UDP-2-acetamido-2,6-dideoxy-beta-L-arabino-hexos-4-ulose + H2O (R09697, EC 4.2.1.115). Catalysed by UDP-N-acetylglucosamine 4,6-dehydratase: pseB (OA858_13905).
UDP-glucose => UDP-glucuronate. UDP-glucose + H2O + 2 NAD+ <=> UDP-glucuronate + 2 NADH + 2 H+ (R00286, EC 1.1.1.22). Catalysed by UDPglucose 6-dehydrogenase: OA858_11745.
UDP-2,3-diacetamido-2,3-dideoxy-alpha-D-glucuronate <=> UDP-2,3-diacetamido-2,3-dideoxy-alpha-D-mannuronate (R09600, EC 5.1.3.23). Catalysed by UDP-GlcNAc3NAcA epimerase: wecB (OA858_09585).
GDP-mannose => GDP-4-dehydro-6-deoxy-D-mannose. GDP-mannose <=> GDP-4-dehydro-6-deoxy-D-mannose + H2O (R00888, EC 4.2.1.47). Catalysed by GDPmannose 4,6-dehydratase: gmd (OA858_19695).
UDP-N-acetyl-alpha-D-glucosamine <=> UDP-N-acetyl-D-mannosamine (R00420, EC 5.1.3.14). Catalysed by UDP-N-acetylglucosamine 2-epimerase (non-hydrolysing): wecB (OA858_04925).
D-Mannose 1-phosphate <=> GDP-mannose. GTP + D-Mannose 1-phosphate <=> Diphosphate + GDP-mannose (R00885, EC 2.7.7.13). Catalysed by mannose-1-phosphate guanylyltransferase / phosphomannomutase: OA858_08030.
N-Acetyl-alpha-D-glucosamine 1-phosphate => UDP-N-acetyl-alpha-D-glucosamine. UTP + N-Acetyl-alpha-D-glucosamine 1-phosphate <=> Diphosphate + UDP-N-acetyl-alpha-D-glucosamine (R00416, EC 2.7.7.23). Catalysed by bifunctional UDP-N-acetylglucosamine pyrophosphorylase / glucosamine-1-phosphate N-acetyltransferase: glmU (OA858_15095).

This pathway is O-Antigen nucleotide sugar biosynthesis - Pseudanabaena galeata.
KEGG pathway pgx00541
Class: Metabolism > Glycan biosynthesis and metabolism
